Pyruvate fermentation to lactate in Terasakiispira papahanaumokuakeensis

Class: Fermentation. Proteins placed by automatic annotation (unreviewed entries).

Sub-pathway: (S)-lactate from pyruvate
Step 1 of 1: L-lactate dehydrogenase (EC 1.1.1.27). Genes: BFW38_09385 (A0A1E2VA38)
  (S)-lactate + NAD(+) = pyruvate + NADH + H(+) [RHEA:23444]
